Protein lipoylation via exogenous pathway in Paraphaeosphaeria sporulosa

Class: Protein modification. Proteins placed by automatic annotation (unreviewed entries).

Other members. Genes: CC84DRAFT_1087925 (A0A177CJ39)
